EMBL GEMs Smaragdicoccus niigatensis DSM 44881 NBRC 103563: Transport, extracellular
Organism: Smaragdicoccus niigatensis DSM 44881 NBRC 103563
27 reactions and 16 genes.
The model file names no subsystems; reactions are grouped by the subsystem or pathway that their identifiers have in BiGG, VMH, KEGG or MetaCyc, so a group may be only a fragment of its pathway.

1. 4 aminobutyrate reversible transport in via proton symport
   4-Aminobutanoate [extracellular space] + H+ [extracellular space] <-> 4-Aminobutanoate [cytosol] + H+ [cytosol]
   Genes: WP_018161739.1

2. Acetaldehyde reversible transport
   Acetaldehyde [extracellular space] <-> Acetaldehyde [cytosol]
   Genes: none (spontaneous)

3. L arganine reversible transport via proton symport
   L-Arginine [extracellular space] + H+ [extracellular space] -> L-Arginine [cytosol] + H+ [cytosol]
   Genes: WP_018160652.1

4. ARGtiDF
   L-Arginine [extracellular space] <-> L-Arginine [cytosol]
   Genes: WP_018160652.1

5. Benzoate transport (diffusion)
   Benzoate [extracellular space] <-> Benzoate [cytosol]
   Genes: none (spontaneous)

6. Choline transport via proton symport
   Choline [extracellular space] + H+ [extracellular space] <-> Choline [cytosol] + H+ [cytosol]

7. CO2 transporter via diffusion
   CO2 [extracellular space] <-> CO2 [cytosol]
   Genes: none (spontaneous)

8. Ethanolamine transport via diffusion  extracellular
   Ethanolamine [extracellular space] <-> Ethanolamine [cytosol]

9. D-glucose transport in via proton symport
   D-Glucose [extracellular space] + H+ [extracellular space] -> D-Glucose [cytosol] + H+ [cytosol]
   Genes: WP_018163488.1

10. Glyceraldehyde facilitated diffusion
   D-Glyceraldehyde [extracellular space] <-> D-Glyceraldehyde [cytosol]
   Genes: WP_018158568.1 or WP_018162525.1

11. Glycerol transport via channel
   Glycerol [cytosol] <-> Glycerol [extracellular space]
   Genes: WP_018158568.1 or WP_018162525.1

12. Guanine reversible transport via proton symport
   Guanine [extracellular space] + H+ [extracellular space] -> Guanine [cytosol] + H+ [cytosol]
   Genes: WP_081628895.1

13. H2O transport via diffusion
   H2O [extracellular space] <-> H2O [cytosol]
   Genes: none (spontaneous)

14. H2St
   Hydrogen sulfide [extracellular space] <-> Hydrogen sulfide [cytosol]
   Genes: none (spontaneous)

15. Hypoxanthine reversible transport via proton symport
   H+ [extracellular space] + Hypoxanthine [extracellular space] -> H+ [cytosol] + Hypoxanthine [cytosol]
   Genes: WP_081628895.1

16. Potassium reversible transport  via proton symport
   H+ [extracellular space] + Potassium [extracellular space] -> H+ [cytosol] + Potassium [cytosol]
   Genes: WP_018162556.1 or WP_018162594.1 or (WP_018162555.1 and WP_018162556.1)

17. LYStiDF
   L-Lysine [extracellular space] <-> L-Lysine [cytosol]
   Genes: WP_018160652.1

18. Methanol diffusion
   Methanol [extracellular space] <-> Methanol [cytosol]

19. Sodium proton antiporter  HNA is 11
   Sodium [cytosol] + H+ [extracellular space] -> H+ [cytosol] + Sodium [extracellular space]
   Genes: WP_018159538.1 or WP_018159570.1

20. Ammonia reversible transport
   Ammonium [extracellular space] <-> Ammonium [cytosol]
   Genes: WP_018161064.1 or WP_018162732.1 (can also be spontaneous)

21. NO transport (diffusion)
   Nitric oxide [extracellular space] <-> Nitric oxide [cytosol]

22. O2 transport  diffusion
   O2 [extracellular space] <-> O2 [cytosol]
   Genes: none (spontaneous)

23. Ornithine transport via diffusion
   Ornithine [extracellular space] <-> Ornithine [cytosol]
   Genes: WP_018160652.1

24. Phosphate reversible transport via symport
   H+ [extracellular space] + Phosphate [extracellular space] <-> H+ [cytosol] + Phosphate [cytosol]
   Genes: WP_018160763.1

25. Spermidine transport out via proton antiport
   Spermidine [cytosol] + H+ [extracellular space] -> H+ [cytosol] + Spermidine [extracellular space]
   Genes: WP_018163146.1

26. Succinate transport via proton symport
   H+ [extracellular space] + Succinate [extracellular space] <-> H+ [cytosol] + Succinate [cytosol]
   Genes: WP_018159961.1

27. Urea transport via facilitate diffusion
   Urea [extracellular space] <-> Urea [cytosol]
   Genes: WP_018158568.1 or WP_018162525.1